Citrate cycle (TCA cycle) in Muribaculaceae bacterium sp7 (metagenomic species pangenome msp_0608)
Subsystem of Gut microbiome atlas model msp_0608, a genome-scale metabolic model of Muribaculaceae bacterium sp7 (metagenomic species pangenome msp_0608). It holds 5 reactions.
The model file names no subsystems; reactions are grouped by the subsystem or pathway that their identifiers have in BiGG, VMH, KEGG or MetaCyc, so a group may be only a fragment of its pathway.

- NAD + L-Malate <-> NADH + Oxaloacetate + H+ in the cytosol. (S)-malate:NAD+ oxidoreductase (EC 1.1.1.37), no gene assigned.
- ATP + Pyruvate + H2CO3 <-> ADP + Phosphate + Oxaloacetate + H+ in the cytosol. Pyruvate:carbon-dioxide ligase (ADP-forming) (EC 6.4.1.1), no gene assigned.
- L-Malate <-> H2O + Fumarate in the cytosol. (S)-Malate hydro-lyase (EC 4.2.1.2), no gene assigned.
- Succinate + Q <-> Fumarate + QH2 in the cytosol. Succinate:ubiquinone oxidoreductase (EC 1.3.5.1), no gene assigned.
- CoA + 2-Oxoglutarate + 2 Oxidizedferredoxin -> CO2 + 2 H+ + Succinyl-CoA + 2 Reducedferredoxin in the cytosol. 2-oxoglutarate:ferredoxin oxidoreductase (decarboxylating) (EC 1.2.7.3), no gene assigned.